EMBL GEMs Aureimonas frigidaquae JCM 14755: Amino acids and related molecules
Organism: Aureimonas frigidaquae JCM 14755
11 reactions and 9 genes.
The model file names no subsystems; reactions are grouped by the subsystem or pathway that their identifiers have in BiGG, VMH, KEGG or MetaCyc, so a group may be only a fragment of its pathway.

- Acetyl-CoA + H2O + 2,3,4,5-Tetrahydrodipicolinate => Coenzyme A + N Acetyl L 2 amino 6 oxopimelate in the cytosol. Tetrahydrodipicolinate acetyltransferase (EC 2.3.1.-, 2.3.1.89), encoded by WP_062228920.1.
- L-Glutamate + N Acetyl L 2 amino 6 oxopimelate => 2-Oxoglutarate + N6 Acetyl LL 2 6 diaminopimelate in the cytosol. Acetyl L L diaminopimelate aminotransferase, encoded by WP_062227551.1.
- H2O + N6 Acetyl LL 2 6 diaminopimelate <=> LL-2,6-Diaminoheptanedioate + Acetate in the cytosol. N6 acetyl LL 2 6 diaminoheptanedioate amidohydrolase, encoded by WP_062228144.1.
- L-Arginine + H2O => Urea + L Ornithine in the cytosol. Arginase (EC 3.5.3.1), encoded by WP_083507794.1.
- Carbamoyl phosphate + L Ornithine <=> L-Citrulline + H+ + Phosphate in the cytosol. Ornithine carbamoyltransferase (EC 2.1.3.3), encoded by WP_062227421.1.
- (R)-2,3-Dihydroxy-3-methylpentanoate => H2O + R 2 Oxo 3 methylpentanoate in the cytosol. Dihydroxy acid dehydratase  2 3 dihydroxy 3 methylpentanoate, encoded by WP_062228630.1.
- H2O + L-Isoleucine + Nicotinamide adenine dinucleotide <=> H+ + Nicotinamide adenine dinucleotide - reduced + Ammonium + R 2 Oxo 3 methylpentanoate in the cytosol. Isoleucine dehydrogenase (EC 1.4.1.20, 1.4.1.9), no gene assigned.
- L-Glutamate + 3-(Imidazol-4-yl)-2-oxopropyl phosphate => 2-Oxoglutarate + H+ + L-Histidinol phosphate in the cytosol. Histidinol phosphate transaminase (EC 2.6.1.9), encoded by WP_062226663.1 or WP_062226775.1.
- H2O + S-Ribosyl-L-homocysteine => L-Homocysteine + D-Ribose in the cytosol. 5 deoxyribos 5 ylhomocysteinase (EC 4.4.1.21), no gene assigned.
- Reduced thioredoxin + L Methionine S oxide => H2O + L-Methionine + Oxidized thioredoxin in the cytosol. L methionine S oxide reductase  trdrd (EC 1.8.4.13, 1.8.4.14), encoded by WP_062226932.1.
- Hydrogen peroxide + L-Methionine => H2O + L Methionine S oxide in the cytosol. L methionine S oxide reductase  H2O2, encoded by WP_062226932.1.

Genes: WP_062228144.1, WP_062228920.1, WP_062227551.1, WP_083507794.1, WP_062228630.1, WP_062226663.1, WP_062226775.1, WP_062226932.1, WP_062227421.1